Regulon: Medtr3g074130 targets
Species: Medicago truncatula
Database: PlantRegMap
Method: promoter motif matches that lie in conserved elements or pass the FunTFBS conservation filter

Targets with a functional binding site (FunTFBS) (69):
Medtr0004s0210, Medtr0045s0120, Medtr0053s0020, Medtr0172s0020, Medtr1g009770, Medtr1g045930, Medtr1g072400, Medtr1g081570, Medtr1g086350, Medtr1g110180, Medtr1g442740, Medtr2g010470, Medtr2g023110, Medtr2g023120, Medtr2g035310, Medtr2g040260, Medtr2g079850, Medtr2g094010, Medtr2g096000, Medtr2g097780, Medtr2g103600, Medtr2g103650, Medtr2g436350, Medtr3g020820, Medtr3g030040,
Medtr3g073990, Medtr3g088405, Medtr3g089170, Medtr3g101680, Medtr3g111460, Medtr3g114040, Medtr4g005050, Medtr4g023030, Medtr4g023760, Medtr4g049620, Medtr4g075790, Medtr4g088575, Medtr4g103760, Medtr4g107200, Medtr4g112570, Medtr4g112580, Medtr4g117990, Medtr4g124380, Medtr4g128005, Medtr5g006795, Medtr5g011520, Medtr5g012810, Medtr5g022420, Medtr5g027085, Medtr5g059080,
Medtr5g077510, Medtr6g045050, Medtr6g087590, Medtr7g021640, Medtr7g027065, Medtr7g027075, Medtr7g102910, Medtr7g105010, Medtr7g417750, Medtr8g015860, Medtr8g027040, Medtr8g027525, Medtr8g030920, Medtr8g091470, Medtr8g098485, Medtr8g101710, Medtr8g106570, Medtr8g432470, Medtr8g469020

Targets with a motif in a conserved element (249):
Medtr3g112300, Medtr7g056683, Medtr8g067510, Medtr8g064340, Medtr5g061890, Medtr2g095040, Medtr4g113360, Medtr4g006080, Medtr3g092330, Medtr3g108500, Medtr7g053520, Medtr5g032060, Medtr3g030810, Medtr2g073070, Medtr1g110760, Medtr1g100727, Medtr2g104370, Medtr5g089820, Medtr1g035470, Medtr7g052380, Medtr2g043850, Medtr3g107880, Medtr3g110082, Medtr8g103410, Medtr2g013180,
Medtr3g027200, Medtr3g030820, Medtr1g074250, Medtr5g077080, Medtr6g088530, Medtr4g013220, Medtr3g074730, Medtr3g073280, Medtr7g079540, Medtr3g064190, Medtr3g028590, Medtr2g061370, Medtr7g080550, Medtr0055s0080, Medtr3g110132, Medtr4g131670, Medtr1g086250, Medtr3g098560, Medtr1g058280, Medtr4g094685, Medtr3g045790, Medtr7g445860, Medtr2g014500, Medtr5g055070, Medtr7g073150,
Medtr2g055030, Medtr7g072300, Medtr7g087250, Medtr7g063500, Medtr7g095280, Medtr1g045030, Medtr1g056800, Medtr2g070390, Medtr3g090090, Medtr4g125330, Medtr4g121475, Medtr4g114785, Medtr3g112120, Medtr5g058810, Medtr4g006910, Medtr2g039090, Medtr4g053120, Medtr2g016140, Medtr2g058550, Medtr4g124770, Medtr3g107380, Medtr1g111530, Medtr8g016510, Medtr1g072650, Medtr7g029030,
Medtr1g083780, Medtr5g073500, Medtr7g065160, Medtr8g046350, Medtr2g058545, Medtr5g073490, Medtr7g030010, Medtr4g120400, Medtr8g094070, Medtr4g074660, Medtr3g068090, Medtr8g055920, Medtr1g026870, Medtr6g463330, Medtr2g014510, Medtr1g070370, Medtr1g021885, Medtr2g037620, Medtr1g085930, Medtr1g061560, Medtr7g096330, Medtr5g072090, Medtr8g471120, Medtr6g061610, Medtr1g040140,
Medtr5g082070, Medtr4g009620, Medtr2g438670, Medtr7g055873, Medtr4g013235, Medtr0055s0130, Medtr1g072060, Medtr5g092460, Medtr4g119340, Medtr4g069020, Medtr2g006225, Medtr7g011440, Medtr8g035970, Medtr2g075940, Medtr1g115230, Medtr7g090020, Medtr0366s0020, Medtr4g015110, Medtr2g461800, Medtr7g052740, Medtr2g064890, Medtr7g051470, Medtr7g109230, Medtr7g010900, Medtr4g128650,
Medtr3g099010, Medtr2g093050, Medtr8g006790, Medtr8g010310, Medtr4g021890, Medtr2g049160, Medtr3g111350, Medtr8g468940, Medtr7g088070, Medtr2g098870, Medtr5g040960, Medtr1g099430, Medtr4g111975, Medtr5g065410, Medtr4g066100, Medtr2g435310, Medtr4g063710, Medtr8g461480, Medtr5g081750, Medtr3g088110, Medtr3g113782, Medtr5g084150, Medtr7g114260, Medtr8g085280, Medtr1g051025,
Medtr0082s0080, Medtr7g018430, Medtr7g096890, Medtr8g008813, Medtr0568s0010, Medtr2g011810, Medtr5g027670, Medtr4g073830, Medtr3g101370, Medtr3g107520, Medtr6g043850, Medtr6g004970, Medtr8g051670, Medtr1g115890, Medtr4g065007, Medtr2g015887, Medtr8g036060, Medtr3g105710, Medtr8g014330, Medtr4g092820, Medtr1g015010, Medtr2g028950, Medtr8g074570, Medtr1g077160, Medtr4g132880,
Medtr1g115430, Medtr7g451260, Medtr7g111550, Medtr1g016630, Medtr3g108510, Medtr7g038740, Medtr4g048210, Medtr3g101700, Medtr8g096730, Medtr0021s0190, Medtr6g042920, Medtr0021s0200, Medtr7g072330, Medtr3g114700, Medtr6g071925, Medtr7g029350, Medtr3g030510, Medtr4g007660, Medtr8g086360, Medtr0311s0010, Medtr6g088520, Medtr7g052370, Medtr4g126230, Medtr7g062230, Medtr6g453350,
Medtr8g085830, Medtr3g077870, Medtr7g011345, Medtr5g082950, Medtr1g108330, Medtr6g086380, Medtr7g107240, Medtr1g056490, Medtr1g087920, Medtr4g050460, Medtr2g087100, Medtr2g084630, Medtr7g095730, Medtr3g031220, Medtr8g095080, Medtr7g116570, Medtr2g094060, Medtr7g096690, Medtr1g103740, Medtr4g133928, Medtr7g451410, Medtr2g026725, Medtr4g055270, Medtr1g088950, Medtr4g048320,
Medtr8g080180, Medtr2g065740, Medtr1g094260, Medtr2g042550, Medtr0511s0010, Medtr3g109010, Medtr6g072290, Medtr3g099490, Medtr1g018680, Medtr2g082090, Medtr8g044150, Medtr2g010500, Medtr4g074640, Medtr4g078710, Medtr7g085500, Medtr3g434780, Medtr3g106460, Medtr4g084520, Medtr1g100623, Medtr8g020970, Medtr1g072740, Medtr7g089120, Medtr7g096080, Medtr2g097670
